Organism: Vitis vinifera
Source: GrapeCyc enzyme list, placed on PMN pathways by enzyme name (computationally predicted pathway/genome database)

Reactions in order:
1. acetyl-CoA + L-glutamate => N-acetyl-L-glutamate + coenzyme A + H+ (EC 2.3.1.1)
   enzyme: N-acetylglutamate synthase, encoded by Vitvi07g04669, Vitvi08g01162, Vitvi00g04449, Vitvi07g01604
2. N-acetyl-L-glutamate + ATP => N-acetylglutamyl-phosphate + ADP (EC 2.7.2.8)
   enzyme: acetylglutamate kinase, encoded by Vitvi04g00267
3. H+ + N-acetylglutamyl-phosphate + NADPH => N-acetyl-L-glutamate 5-semialdehyde + NADP+ + phosphate (EC 1.2.1.38)
   enzyme: N-acetylglutamylphosphate reductase, encoded by Vitvi03g01544
4. L-glutamate + N-acetyl-L-glutamate 5-semialdehyde <=> N-acetyl-L-ornithine + 2-oxoglutarate (EC 2.6.1.11)
   enzyme: N-acetylornithine aminotransferase, encoded by Vitvi09g00794, Vitvi19g01655
5. N-acetyl-L-ornithine + H2O => L-ornithine + acetate (EC 3.5.1.16)
   enzyme: acetylornithine deacetylase, encoded by Vitvi02g00688

Genes (9): Vitvi07g04669, Vitvi08g01162, Vitvi00g04449, Vitvi07g01604, Vitvi04g00267, Vitvi03g01544, Vitvi09g00794, Vitvi19g01655, Vitvi02g00688

The pathway described above is: L-ornithine biosynthesis I

Identifier: GLUTORN-PWY
Pathway class: L-Ornithine Biosynthesis
Part of: L-arginine biosynthesis I (via L-ornithine)
Evidence in the reference record: experimental

Summary (from the reference record of this pathway):
The non-protein amino acid ornithine is an important precursor involved in the biosynthesis of several compounds including arginine and proline, and polyamines. In plants ornithine is believed to be synthesized from glutamate via acetylated intermediates [PMID 16122935]. Two alternative routes have been proposed, the liner pathway (depicted here), and the cyclic pathway (arginine biosynthesis II (acetyl cycle)). In the linear pathway, acetylornithine deacetylase (NAOD) is required for releasing ornithine from acetylornithine in the last step. NAOD activity has not been reported in plants however putative acetylornithine deacetlyase coding genes exist in plants [PMID 16122935].
